A KEGG organism pathway
Organism: Cuculus canorus (common cuckoo) (Eukaryotes > Animals > Birds > other Neoaves)
Derived from the reference map by orthology, which does not show that the pathway is active here.
Only part of this genome's gene assignments is listed here.

## Reaction sequence 1
Step 1: Acyl-CoA + Acetyl-CoA => 3-Oxoacyl-CoA. Acyl-CoA + Acetyl-CoA <=> CoA + 3-Oxoacyl-CoA (R00391, EC 2.3.1.16). Catalysed by acetyl-CoA acyltransferase 2: ACAA2 (104063574); acetyl-CoA acyltransferase: HADHB (104061774).
Step 2: 3-Oxoacyl-CoA <=> (3S)-3-Hydroxyacyl-CoA. (3S)-3-Hydroxyacyl-CoA + NAD+ <=> 3-Oxoacyl-CoA + NADH + H+ (R01778, EC 1.1.1.211, 1.1.1.35). Catalysed by 3-hydroxyacyl-CoA dehydrogenase: HADH (104062884); enoyl-CoA hydratase / long-chain 3-hydroxyacyl-CoA dehydrogenase: HADHA (104061801).
Step 3: (3S)-3-Hydroxyacyl-CoA <=> trans-2,3-Dehydroacyl-CoA. (3S)-3-Hydroxyacyl-CoA <=> trans-2,3-Dehydroacyl-CoA + H2O (R02685, EC 4.2.1.17). Catalysed by enoyl-CoA hydratase: ECHS1 (104060052); enoyl-CoA hydratase / long-chain 3-hydroxyacyl-CoA dehydrogenase: HADHA.
Step 4: trans-2,3-Dehydroacyl-CoA => Acyl-CoA. Acyl-CoA + NADP+ <=> trans-2,3-Dehydroacyl-CoA + NADPH + H+ (R07162, EC 1.3.1.38). Catalysed by mitochondrial enoyl-[acyl-carrier protein] reductase / trans-2-enoyl-CoA reductase: MECR (104059518).
Step 5: From the substrate of step 1: Butanoyl-CoA + Acetyl-CoA => 3-Oxohexanoyl-CoA. Acetyl-CoA + Butanoyl-CoA <=> CoA + 3-Oxohexanoyl-CoA (R01177, EC 2.3.1.16). Catalysed by acetyl-CoA acyltransferase 2: ACAA2; acetyl-CoA acyltransferase: HADHB.
Step 6: 3-Oxohexanoyl-CoA <=> (S)-Hydroxyhexanoyl-CoA. (S)-Hydroxyhexanoyl-CoA + NAD+ <=> 3-Oxohexanoyl-CoA + NADH + H+ (R04748, EC 1.1.1.211, 1.1.1.35). Catalysed by 3-hydroxyacyl-CoA dehydrogenase: HADH; enoyl-CoA hydratase / long-chain 3-hydroxyacyl-CoA dehydrogenase: HADHA.
Step 7: (S)-Hydroxyhexanoyl-CoA <=> trans-Hex-2-enoyl-CoA. (S)-Hydroxyhexanoyl-CoA <=> trans-Hex-2-enoyl-CoA + H2O (R04749, EC 4.2.1.17). Catalysed by enoyl-CoA hydratase: ECHS1; enoyl-CoA hydratase / long-chain 3-hydroxyacyl-CoA dehydrogenase: HADHA.
Step 8: trans-Hex-2-enoyl-CoA => Hexanoyl-CoA. trans-Hex-2-enoyl-CoA + NADPH + H+ <=> Hexanoyl-CoA + NADP+ (R06985, EC 1.3.1.38). Catalysed by mitochondrial enoyl-[acyl-carrier protein] reductase / trans-2-enoyl-CoA reductase: MECR.
Step 9: Hexanoyl-CoA + Acetyl-CoA => 3-Oxooctanoyl-CoA. Hexanoyl-CoA + Acetyl-CoA <=> CoA + 3-Oxooctanoyl-CoA (R04747, EC 2.3.1.16). Catalysed by acetyl-CoA acyltransferase 2: ACAA2; acetyl-CoA acyltransferase: HADHB.
Step 10: 3-Oxooctanoyl-CoA <=> (S)-3-Hydroxyoctanoyl-CoA. (S)-3-Hydroxyoctanoyl-CoA + NAD+ <=> 3-Oxooctanoyl-CoA + NADH + H+ (R04745, EC 1.1.1.211, 1.1.1.35). Catalysed by 3-hydroxyacyl-CoA dehydrogenase: HADH; enoyl-CoA hydratase / long-chain 3-hydroxyacyl-CoA dehydrogenase: HADHA.
Step 11: (S)-3-Hydroxyoctanoyl-CoA <=> trans-Oct-2-enoyl-CoA. (S)-3-Hydroxyoctanoyl-CoA <=> trans-Oct-2-enoyl-CoA + H2O (R04746, EC 4.2.1.17). Catalysed by enoyl-CoA hydratase: ECHS1; enoyl-CoA hydratase / long-chain 3-hydroxyacyl-CoA dehydrogenase: HADHA.
Step 12: trans-Oct-2-enoyl-CoA => Octanoyl-CoA. Octanoyl-CoA + NADP+ <=> trans-Oct-2-enoyl-CoA + NADPH + H+ (R03776, EC 1.3.1.38). Catalysed by mitochondrial enoyl-[acyl-carrier protein] reductase / trans-2-enoyl-CoA reductase: MECR.
Step 13: Octanoyl-CoA + Acetyl-CoA => 3-Oxodecanoyl-CoA. Octanoyl-CoA + Acetyl-CoA <=> CoA + 3-Oxodecanoyl-CoA (R03778, EC 2.3.1.16). Catalysed by acetyl-CoA acyltransferase 2: ACAA2; acetyl-CoA acyltransferase: HADHB.
Step 14: 3-Oxodecanoyl-CoA <=> (S)-Hydroxydecanoyl-CoA. (S)-Hydroxydecanoyl-CoA + NAD+ <=> 3-Oxodecanoyl-CoA + NADH + H+ (R04743, EC 1.1.1.211, 1.1.1.35). Catalysed by 3-hydroxyacyl-CoA dehydrogenase: HADH; enoyl-CoA hydratase / long-chain 3-hydroxyacyl-CoA dehydrogenase: HADHA.
Step 15: (S)-Hydroxydecanoyl-CoA <=> trans-Dec-2-enoyl-CoA. (S)-Hydroxydecanoyl-CoA <=> trans-Dec-2-enoyl-CoA + H2O (R04744, EC 4.2.1.17). Catalysed by enoyl-CoA hydratase: ECHS1; enoyl-CoA hydratase / long-chain 3-hydroxyacyl-CoA dehydrogenase: HADHA.
Step 16: trans-Dec-2-enoyl-CoA => Decanoyl-CoA. Decanoyl-CoA + NADP+ <=> trans-Dec-2-enoyl-CoA + NADPH + H+ (R04753, EC 1.3.1.38). Catalysed by mitochondrial enoyl-[acyl-carrier protein] reductase / trans-2-enoyl-CoA reductase: MECR.
Step 17: Decanoyl-CoA + Acetyl-CoA => 3-Oxododecanoyl-CoA. Decanoyl-CoA + Acetyl-CoA <=> CoA + 3-Oxododecanoyl-CoA (R04742, EC 2.3.1.16). Catalysed by acetyl-CoA acyltransferase 2: ACAA2; acetyl-CoA acyltransferase: HADHB.
Step 18: 3-Oxododecanoyl-CoA <=> (S)-3-Hydroxydodecanoyl-CoA. (S)-3-Hydroxydodecanoyl-CoA + NAD+ <=> 3-Oxododecanoyl-CoA + NADH + H+ (R04741, EC 1.1.1.211, 1.1.1.35). Catalysed by 3-hydroxyacyl-CoA dehydrogenase: HADH; enoyl-CoA hydratase / long-chain 3-hydroxyacyl-CoA dehydrogenase: HADHA.
Step 19: (S)-3-Hydroxydodecanoyl-CoA <=> 2-trans-Dodecenoyl-CoA. (S)-3-Hydroxydodecanoyl-CoA <=> 2-trans-Dodecenoyl-CoA + H2O (R04170, EC 4.2.1.17). Catalysed by enoyl-CoA hydratase: ECHS1; enoyl-CoA hydratase / long-chain 3-hydroxyacyl-CoA dehydrogenase: HADHA.
Step 20: 2-trans-Dodecenoyl-CoA => Lauroyl-CoA. Lauroyl-CoA + NADP+ <=> 2-trans-Dodecenoyl-CoA + NADPH + H+ (R03856, EC 1.3.1.38). Catalysed by mitochondrial enoyl-[acyl-carrier protein] reductase / trans-2-enoyl-CoA reductase: MECR.
Step 21: Lauroyl-CoA + Acetyl-CoA => 3-Oxotetradecanoyl-CoA. Lauroyl-CoA + Acetyl-CoA <=> CoA + 3-Oxotetradecanoyl-CoA (R03858, EC 2.3.1.16). Catalysed by acetyl-CoA acyltransferase 2: ACAA2; acetyl-CoA acyltransferase: HADHB.
Step 22: 3-Oxotetradecanoyl-CoA <=> (S)-3-Hydroxytetradecanoyl-CoA. (S)-3-Hydroxytetradecanoyl-CoA + NAD+ <=> 3-Oxotetradecanoyl-CoA + NADH (R04739, EC 1.1.1.211, 1.1.1.35). Catalysed by 3-hydroxyacyl-CoA dehydrogenase: HADH; enoyl-CoA hydratase / long-chain 3-hydroxyacyl-CoA dehydrogenase: HADHA.
Step 23: (S)-3-Hydroxytetradecanoyl-CoA <=> trans-Tetradec-2-enoyl-CoA. (S)-3-Hydroxytetradecanoyl-CoA <=> trans-Tetradec-2-enoyl-CoA + H2O (R04740, EC 4.2.1.17). Catalysed by enoyl-CoA hydratase: ECHS1; enoyl-CoA hydratase / long-chain 3-hydroxyacyl-CoA dehydrogenase: HADHA.
Step 24: trans-Tetradec-2-enoyl-CoA => Tetradecanoyl-CoA. Tetradecanoyl-CoA + NADP+ <=> trans-Tetradec-2-enoyl-CoA + NADPH + H+ (R03989, EC 1.3.1.38). Catalysed by mitochondrial enoyl-[acyl-carrier protein] reductase / trans-2-enoyl-CoA reductase: MECR.
Step 25: Tetradecanoyl-CoA + Acetyl-CoA => 3-Oxopalmitoyl-CoA. Tetradecanoyl-CoA + Acetyl-CoA <=> CoA + 3-Oxopalmitoyl-CoA (R03991, EC 2.3.1.16). Catalysed by acetyl-CoA acyltransferase 2: ACAA2; acetyl-CoA acyltransferase: HADHB.
Step 26: 3-Oxopalmitoyl-CoA <=> (S)-3-Hydroxyhexadecanoyl-CoA. (S)-3-Hydroxyhexadecanoyl-CoA + NAD+ <=> 3-Oxopalmitoyl-CoA + NADH + H+ (R04737, EC 1.1.1.211, 1.1.1.35). Catalysed by 3-hydroxyacyl-CoA dehydrogenase: HADH; enoyl-CoA hydratase / long-chain 3-hydroxyacyl-CoA dehydrogenase: HADHA.
Step 27: (S)-3-Hydroxyhexadecanoyl-CoA <=> trans-Hexadec-2-enoyl-CoA. (S)-3-Hydroxyhexadecanoyl-CoA <=> trans-Hexadec-2-enoyl-CoA + H2O (R04738, EC 4.2.1.17). Catalysed by enoyl-CoA hydratase: ECHS1; enoyl-CoA hydratase / long-chain 3-hydroxyacyl-CoA dehydrogenase: HADHA.
Step 28: trans-Hexadec-2-enoyl-CoA => Palmitoyl-CoA. Palmitoyl-CoA + NADP+ <=> trans-Hexadec-2-enoyl-CoA + NADPH + H+ (R01278, EC 1.3.1.38). Catalysed by mitochondrial enoyl-[acyl-carrier protein] reductase / trans-2-enoyl-CoA reductase: MECR.

## Further reactions
  Palmitoyl-CoA => Hexadecanoic acid. Palmitoyl-CoA + H2O <=> CoA + Hexadecanoic acid (R01274, EC 3.1.2.2, 3.1.2.22). Catalysed by acyl-coenzyme A thioesterase 1/2/4: 104061982, 104061993, 104067317; palmitoyl-protein thioesterase: PPT1 (104060107), PPT2 (128849636); acyl-coenzyme A thioesterase 7: ACOT7 (104059868).
  Malonyl-CoA + Very-long-chain acyl-CoA => Very-long-chain 3-oxoacyl-CoA. Very-long-chain acyl-CoA + Malonyl-CoA <=> Very-long-chain 3-oxoacyl-CoA + CO2 + CoA (R10825, EC 2.3.1.199). Catalysed by elongation of very long chain fatty acids protein 6: ELOVL6 (104062855); elongation of very long chain fatty acids protein 2: ELOVL2 (104062153); elongation of very long chain fatty acids protein 5: ELOVL5 (104065326); elongation of very long chain fatty acids protein 1: ELOVL1 (104057538); elongation of very long chain fatty acids protein 4: ELOVL4 (104062673), 104066618; elongation of very long chain fatty acids protein 7: ELOVL7 (104058113).
  Very-long-chain 3-oxoacyl-CoA => Very-long-chain (3R)-3-hydroxyacyl-CoA. Very-long-chain (3R)-3-hydroxyacyl-CoA + NADP+ <=> Very-long-chain 3-oxoacyl-CoA + NADPH + H+ (R10826, EC 1.1.1.330). Catalysed by 17beta-estradiol 17-dehydrogenase / very-long-chain 3-oxoacyl-CoA reductase: HSD17B12 (104067329).
  Very-long-chain (3R)-3-hydroxyacyl-CoA => Very-long-chain trans-2,3-dehydroacyl-CoA. Very-long-chain (3R)-3-hydroxyacyl-CoA <=> Very-long-chain trans-2,3-dehydroacyl-CoA + H2O (R10827, EC 4.2.1.134). Catalysed by very-long-chain (3R)-3-hydroxyacyl-CoA dehydratase: HACD1 (104057665), HACD4 (104063168), HACD3 (104065189), HACD2 (104067701).
  Very-long-chain trans-2,3-dehydroacyl-CoA => Long-chain acyl-CoA. Very-long-chain acyl-CoA + NADP+ <=> Very-long-chain trans-2,3-dehydroacyl-CoA + NADPH + H+ (R10828, EC 1.3.1.93). Catalysed by very-long-chain enoyl-CoA reductase: TECR (104061578).
  Long-chain acyl-CoA => Long-chain fatty acid. Long-chain acyl-CoA + H2O <=> Long-chain fatty acid + CoA (R09450, EC 3.1.2.2). Catalysed by acyl-coenzyme A thioesterase 1/2/4: 104061982, 104061993, 104067317; acyl-coenzyme A thioesterase 7: ACOT7; acyl-coenzyme A thioesterase MBLAC2: MBLAC2 (104061088).

The pathway described above: Fatty acid elongation - Cuculus canorus (common cuckoo)
KEGG pathway cuca00062
Class: Metabolism > Lipid metabolism

## Modules complete in this genome
  Fatty acid elongation in endoplasmic reticulum (M00415)
  Fatty acid elongation in mitochondria (M00085)
